Organism: Bos taurus

Inferred computationally, by protein orthology, from the curated human pathway; names of forms and residue numbers follow that pathway's proteins.

Steps in order:

Step 1: BMP1-3:Zn2+ cleaves pro-APOA1 to APOA1
Inputs: APOA1(19-267)
Outputs: APOA1(25-267)
Takes place in: extracellular region
Catalysed by: BMP1-3:Zn2+, metalloendopeptidase activity (EC 3.4.24.-)
Where:
  BMP1-3:Zn2+ = complex of Zn2+, BMP1-3
Evidence (PubMed): 16548525, 17071617, 17580958
Followed by: step 2

Step 2: 4xPALM-C-p-2S-ABCA1 tetramer binds APOA1
Inputs: APOA1(25-267) [extracellular region] + 4xPALM-C-p-2S-ABCA1 tetramer [plasma membrane]
Outputs: 4xPALM-C-p-2S-ABCA1 tetramer:APOA1 [plasma membrane]
Where:
  4xPALM-C-p-2S-ABCA1 tetramer = complex of 4 phospho-ABCA1
  phospho-ABCA1: with S-palmitoyl-L-cysteine at 3, S-palmitoyl-L-cysteine at 1110, S-palmitoyl-L-cysteine at 1111, S-palmitoyl-L-cysteine at 23, O-phospho-L-serine at 1042, O-phospho-L-serine at 2054
  4xPALM-C-p-2S-ABCA1 tetramer:APOA1 = complex of APOA1(25-267), 4xPALM-C-p-2S-ABCA1 tetramer
Evidence (PubMed): 15280376, 16709568
Followed by: step 4, step 3

Step 3: ABCA1-mediated transport of intracellular phospholipid to the cell surface
Inputs: H2O [cytosol] + PL [transport vesicle membrane] + ATP [cytosol]
Outputs: PL [plasma membrane] + Pi [cytosol] + ADP [cytosol]
Catalysed by: 4xPALM-C-p-2S-ABCA1 tetramer:APOA1 [plasma membrane], phospholipid transfer activity (active unit: ABCA1 tetramer)
Where:
  PL = phospholipid
Evidence (PubMed): 15280376, 17604270
Followed by: step 6, step 5

Step 4: ABCA1-mediated transport of intracellular cholesterol to the cell surface
Inputs: H2O [cytosol] + CHOL [transport vesicle membrane] + ATP [cytosol]
Outputs: Pi [cytosol] + ADP [cytosol] + CHOL [plasma membrane]
Catalysed by: 4xPALM-C-p-2S-ABCA1 tetramer:APOA1 [plasma membrane], cholesterol transfer activity (active unit: ABCA1 tetramer)
Where:
  CHOL = cholesterol
Evidence (PubMed): 15280376, 17604270
Follows, from another pathway: CES3 hydrolyses CHEST to CHOL and LCFA(-); NCEH1 hydrolyzes cholesterol esters
Followed by: step 6, step 5

Step 5: Apolipoprotein A-I binds membrane-associated cholesterol and phospholipid to form a discoidal HDL particle
Inputs: 25 PL [plasma membrane] + 2 APOA1(25-267) [extracellular region] + 10 CHOL [plasma membrane]
Outputs: discoidal HDL [extracellular region]
Where:
  discoidal HDL = complex of 25 PL, 2 APOA1(25-267), 10 CHOL
Evidence (PubMed): 16968945, 17656736, 17478755
Leads on, in another pathway, to: LCAT + discoidal HDL <=> LCAT:discoidal HDL complex; Discoidal HDL binds membrane-associated free cholesterol

Step 6: pre-beta HDL binds membrane-associated cholesterol and phospholipid to form a discoidal HDL particle
Inputs: 22 PL [plasma membrane] + 9 CHOL [plasma membrane] + pre-beta HDL [extracellular region]
Outputs: discoidal HDL [extracellular region]
Where:
  pre-beta HDL = complex of 3 PL, 2 APOA1(25-267), 2 CHEST, CHOL
  CHEST = cholesteryl ester
Evidence (PubMed): 16968945, 17478755
Follows, from another pathway: Disassembly of SR-BI-bound spherical HDL

Step 7: ZDHCC8 transfers PALM from PALM-CoA to ABCA1 tetramer
Inputs: 12 PALM-CoA [cytosol] + ABCA1 tetramer [endoplasmic reticulum membrane]
Outputs: 4xPALM-C-ABCA1 tetramer [endoplasmic reticulum membrane] + 16 CoA-SH [cytosol]
Catalysed by: ZDHHC8 [cytosol], protein-cysteine S-palmitoyltransferase activity (EC 2.3.1.225)
Where:
  PALM-CoA = palmitoyl-CoA(4-)
  ABCA1 tetramer = complex of 4 ABCA1
  4xPALM-C-ABCA1 tetramer = complex of 4 4xPALM-C-ABCA1
  4xPALM-C-ABCA1: with S-palmitoyl-L-cysteine at 3, S-palmitoyl-L-cysteine at 1110, S-palmitoyl-L-cysteine at 1111, S-palmitoyl-L-cysteine at 23
  CoA-SH = coenzyme A(4-)
Evidence (PubMed): 19556522
Followed by: step 8

Step 8: 4xPALM-C-ABCA1 tetramer translocates from ER membrane to plasma membrane
Inputs: 4xPALM-C-ABCA1 tetramer [endoplasmic reticulum membrane]
Outputs: 4xPALM-C-ABCA1 tetramer [plasma membrane]
Evidence (PubMed): 19556522
Followed by: step 9

Step 9: PKA phosphorylates 4xPALM-C-p-2S-ABCA1 tetramer
Inputs: 8 ATP [cytosol] + 4xPALM-C-ABCA1 tetramer [plasma membrane]
Outputs: 8 ADP [cytosol] + 4xPALM-C-p-2S-ABCA1 tetramer [plasma membrane]
Catalysed by: PRKACA [cytosol], protein serine/threonine kinase activity (EC 2.7.11.-)
Evidence (PubMed): 12196520

Genes (5): ABCA1, APOA1, BMP1, PRKACA, ZDHHC8

Name of the pathway: HDL assembly
Reactome R-BTA-8963896; GO: high-density lipoprotein particle assembly (GO:0034380)

Part of: Plasma lipoprotein assembly

Evidence (PubMed): 16968945, 18460328